Organism: Microbacterium aurum. Proteins placed by automatic annotation (unreviewed entries).

Sub-pathway: NH(3) and pyruvate from L-alanine
Step 1 of 1: alanine dehydrogenase (EC 1.4.1.1). Genes: BOH66_12220 (A0A1P8U9W4), BOH66_01935 (A0A1P8UC95)
  L-alanine + NAD(+) + H2O = pyruvate + NH4(+) + NADH + H(+) [RHEA:18405]

Pathway: L-alanine degradation via dehydrogenase pathway (amino-acid degradation) in Microbacterium aurum.
